Organism: Pseudorhodobacter turbinis S12M18, genome GCF_005234135.1 (Alphaproteobacteria); 4 of 4 orthologous groups of one pathway present.

- ProB, Glutamate 5-kinase (COG0263; EC 2.7.2.11): EOK75_RS03910 (WP_168199139.1, 372 aa), EOK75_RS18965 (WP_137195575.1, 386 aa)
- ProA, Gamma-glutamyl phosphate reductase (COG0014; EC 1.2.1.41): EOK75_RS03885 (WP_137192667.1, 420 aa), EOK75_RS18955 (WP_137195573.1, 428 aa)
- ProC, Pyrroline-5-carboxylate reductase (COG0345; EC 1.5.1.2): EOK75_RS15530 (WP_137194982.1, 267 aa), EOK75_RS18960 (WP_137195574.1, 259 aa)
- OCDMu, Ornithine cyclodeaminase (COG2423; EC 4.3.1.12): EOK75_RS08130 (WP_137193474.1, 321 aa), EOK75_RS13900 (WP_137194706.1, 347 aa), EOK75_RS14470 (WP_137194804.1, 304 aa)

Pathway or system: Proline biosynthesis.
